EMBL GEMs Neisseria gonorrhoeae FA 1090: Transport, Inner Membrane
Organism: Neisseria gonorrhoeae FA 1090
89 reactions and 22 genes.
The model file names no subsystems; reactions are grouped by the subsystem or pathway that their identifiers have in BiGG, VMH, KEGG or MetaCyc, so a group may be only a fragment of its pathway.

- 1,2-Diacyl-sn-glycerol (dioctadec-11-enoyl, n-C18:1) [periplasm] -> 1,2-Diacyl-sn-glycerol (dioctadec-11-enoyl, n-C18:1) [cytosol]. 1,2 diacylglycerol transport via flipping (periplasm to cytoplasm, n-C18:1), no gene assigned.
- 2-Acyl-sn-glycero-3-phosphoethanolamine (n-C12:0) [periplasm] -> 2-Acyl-sn-glycero-3-phosphoethanolamine (n-C12:0) [cytosol]. 2-Acyl-sn-glycero-3-phosphoethanolamine (n-C12:0) transporter via facilitated diffusion (periplasm), no gene assigned.
- 2-Acyl-sn-glycero-3-phosphoethanolamine (n-C14:0) [periplasm] -> 2-Acyl-sn-glycero-3-phosphoethanolamine (n-C14:0) [cytosol]. 2-Acyl-sn-glycero-3-phosphoethanolamine (n-C14:0) transporter via facilitated diffusion (periplasm), no gene assigned.
- 2-Acyl-sn-glycero-3-phosphoethanolamine (n-C14:1) [periplasm] -> 2-Acyl-sn-glycero-3-phosphoethanolamine (n-C14:1) [cytosol]. 2-Acyl-sn-glycero-3-phosphoethanolamine (n-C14:1) transporter via facilitated diffusion (periplasm), no gene assigned.
- 2-Acyl-sn-glycero-3-phosphoethanolamine (n-C16:0) [periplasm] -> 2-Acyl-sn-glycero-3-phosphoethanolamine (n-C16:0) [cytosol]. 2-Acyl-sn-glycero-3-phosphoethanolamine (n-C16:0) transporter via facilitated diffusion (periplasm), no gene assigned.
- 2-Acyl-sn-glycero-3-phosphoethanolamine (n-C16:1) [periplasm] -> 2-Acyl-sn-glycero-3-phosphoethanolamine (n-C16:1) [cytosol]. 2-Acyl-sn-glycero-3-phosphoethanolamine (n-C16:1) transporter via facilitated diffusion (periplasm), no gene assigned.
- 2-Acyl-sn-glycero-3-phosphoethanolamine (n-C18:0) [periplasm] -> 2-Acyl-sn-glycero-3-phosphoethanolamine (n-C18:0) [cytosol]. 2-Acyl-sn-glycero-3-phosphoethanolamine (n-C18:0) transporter via facilitated diffusion (periplasm), no gene assigned.
- 2-Acyl-sn-glycero-3-phosphoethanolamine (n-C18:1) [periplasm] -> 2-Acyl-sn-glycero-3-phosphoethanolamine (n-C18:1) [cytosol]. 2-Acyl-sn-glycero-3-phosphoethanolamine (n-C18:1) transporter via facilitated diffusion (periplasm), no gene assigned.
- 2-Acyl-sn-glycero-3-phosphoglycerol (n-C12:0) [periplasm] -> 2-Acyl-sn-glycero-3-phosphoglycerol (n-C12:0) [cytosol]. 2-Acyl-sn-glycero-3-phosphoglycerol (n-C12:0) transporter via facilitated diffusion (periplasm), no gene assigned.
- 2-Acyl-sn-glycero-3-phosphoglycerol (n-C14:0) [periplasm] -> 2-Acyl-sn-glycero-3-phosphoglycerol (n-C14:0) [cytosol]. 2-Acyl-sn-glycero-3-phosphoglycerol (n-C14:0) transporter via facilitated diffusion (periplasm), no gene assigned.
- 2-Acyl-sn-glycero-3-phosphoglycerol (n-C14:1) [periplasm] -> 2-Acyl-sn-glycero-3-phosphoglycerol (n-C14:1) [cytosol]. 2-Acyl-sn-glycero-3-phosphoglycerol (n-C14:1) transporter via facilitated diffusion (periplasm), no gene assigned.
- 2-Acyl-sn-glycero-3-phosphoglycerol (n-C16:0) [periplasm] -> 2-Acyl-sn-glycero-3-phosphoglycerol (n-C16:0) [cytosol]. 2-Acyl-sn-glycero-3-phosphoglycerol (n-C16:0) transporter via facilitated diffusion (periplasm), no gene assigned.
- 2-Acyl-sn-glycero-3-phosphoglycerol (n-C16:1) [periplasm] -> 2-Acyl-sn-glycero-3-phosphoglycerol (n-C16:1) [cytosol]. 2-Acyl-sn-glycero-3-phosphoglycerol (n-C16:1) transporter via facilitated diffusion (periplasm), no gene assigned.
- 2-Acyl-sn-glycero-3-phosphoglycerol (n-C18:0) [periplasm] -> 2-Acyl-sn-glycero-3-phosphoglycerol (n-C18:0) [cytosol]. 2-Acyl-sn-glycero-3-phosphoglycerol (n-C18:0) transporter via facilitated diffusion (periplasm), no gene assigned.
- 2-Acyl-sn-glycero-3-phosphoglycerol (n-C18:1) [periplasm] -> 2-Acyl-sn-glycero-3-phosphoglycerol (n-C18:1) [cytosol]. 2-Acyl-sn-glycero-3-phosphoglycerol (n-C18:1) transporter via facilitated diffusion (periplasm), no gene assigned.
- Acetate [periplasm] + H+ [periplasm] <-> Acetate [cytosol] + H+ [cytosol]. Acetate reversible transport via proton symport (periplasm), no gene assigned.
- Adenine [periplasm] + H+ [periplasm] <-> Adenine [cytosol] + H+ [cytosol]. Adenine transport via proton symport (reversible) (periplasm), encoded by YP_208575.1.
- ATP [cytosol] + H2O [cytosol] + D-Alanyl-D-alanine [periplasm] -> ADP [cytosol] + D-Alanyl-D-alanine [cytosol] + H+ [cytosol] + Phosphate [cytosol]. D-alanyl-D-alanine (DalaDala) transport via ABC system (periplasm), no gene assigned.
- Butyrate (n-C4:0) [periplasm] + H+ [periplasm] <-> Butyrate (n-C4:0) [cytosol] + H+ [cytosol]. Butyrate transport via proton symport, reversible (periplasm), no gene assigned.
- Choline [periplasm] + H+ [periplasm] -> Choline [cytosol] + H+ [cytosol]. Choline transport via proton symport (periplasm), encoded by YP_207679.1.
- CO2 [periplasm] <-> CO2 [cytosol]. CO2 transporter via diffusion (periplasm), spontaneous (no gene).
- Ethanol [periplasm] <-> Ethanol [cytosol]. Ethanol reversible transport via diffusion (periplasm), spontaneous (no gene).
- GTP [cytosol] + H2O [cytosol] + Fe2+ [periplasm] -> Fe2+ [cytosol] + GDP [cytosol] + H+ [cytosol] + Phosphate [cytosol]. Iron (II) transport via ABC system (GTP) (periplasm), encoded by YP_207423.2.
- GTP [cytosol] + H2O [cytosol] + Fe3+ [periplasm] -> Fe3+ [cytosol] + GDP [cytosol] + H+ [cytosol] + Phosphate [cytosol]. Iron (III) transport via ABC system (GTP) (periplasm), encoded by YP_207423.2.
- D-Gluconate [periplasm] + H+ [periplasm] <-> D-Gluconate [cytosol] + H+ [cytosol]. D-gluconate transport via proton symport, reversible (periplasm), encoded by YP_209090.1.
- D-Glucuronate [periplasm] + H+ [periplasm] <-> D-Glucuronate [cytosol] + H+ [cytosol]. D-glucuronate transport via proton symport, reversible (periplasm), no gene assigned.
- L-Glutamate [periplasm] + H+ [periplasm] <-> L-Glutamate [cytosol] + H+ [cytosol]. L-glutamate transport via proton symport, reversible (periplasm), no gene assigned.
- L-Glutamate [periplasm] + Sodium [periplasm] -> L-Glutamate [cytosol] + Sodium [cytosol]. Na+/glutamate symport (periplasm), encoded by YP_208919.1.
- ATP [cytosol] + H2O [cytosol] + Glycerol 2-phosphate [periplasm] -> ADP [cytosol] + Glycerol 2-phosphate [cytosol] + H+ [cytosol] + Phosphate [cytosol]. Sn-Glycerol 2-phosphate transport via ABC system (periplasm), no gene assigned.
- ATP [cytosol] + H2O [cytosol] + Glycerol 3-phosphate [periplasm] -> ADP [cytosol] + Glycerol 3-phosphate [cytosol] + H+ [cytosol] + Phosphate [cytosol]. Sn-Glycerol 3-phosphate transport via ABC system (periplasm) (EC 3.6.3.20), no gene assigned.
- Glycolate [periplasm] + H+ [periplasm] <-> Glycolate [cytosol] + H+ [cytosol]. Glycolate transport via proton symport, reversible (periplasm), encoded by YP_208503.1.
- Glycerol [cytosol] <-> Glycerol [periplasm]. Glycerol transport via channel (periplasm), spontaneous (no gene).
- Guanine [periplasm] <-> Guanine [cytosol]. Guanine transport via diffusion (periplasm), no gene assigned.
- H2O [periplasm] <-> H2O [cytosol]. H2O transport via diffusion (periplasm), spontaneous (no gene).
- H2 [periplasm] <-> H2 [cytosol]. Hydrogen transport diffusion (periplasm), spontaneous (no gene).
- H+ [periplasm] + Hexanoate (n-C6:0) [periplasm] <-> H+ [cytosol] + Hexanoate (n-C6:0) [cytosol]. Hexanoate transport via proton symport, reversible (periplasm), no gene assigned.
- Hypoxanthine [periplasm] <-> Hypoxanthine [cytosol]. Hypoxanthine transport (periplasm), no gene assigned.
- H+ [periplasm] + L-Isoleucine [periplasm] <-> H+ [cytosol] + L-Isoleucine [cytosol]. L-isoleucine reversible transport via proton symport (periplasm), no gene assigned.
- ATP [cytosol] + H2O [cytosol] + KDO(2)-lipid IV(A) [cytosol] -> ADP [cytosol] + H+ [cytosol] + Phosphate [cytosol] + KDO(2)-lipid IV(A) [periplasm]. KDO(2)-lipid IV A transport via ABC system (periplasm), encoded by YP_208765.1 or YP_209171.1.
- H+ [periplasm] + L-Leucine [periplasm] <-> H+ [cytosol] + L-Leucine [cytosol]. L-leucine reversible transport via proton symport (periplasm), no gene assigned.
- Methanol [periplasm] <-> Methanol [cytosol]. Methanol reversible transport via diffusion (periplasm), spontaneous (no gene).
- Nickel [cytosol] + H+ [periplasm] + Potassium [periplasm] -> H+ [cytosol] + Potassium [cytosol] + Nickel [periplasm]. Nickel transport out via antiport (periplasm), no gene assigned.
- ATP [cytosol] + H2O [cytosol] + 1,2-didodecanoyl-sn-glycerol 3-phosphate [cytosol] -> ADP [cytosol] + H+ [cytosol] + Phosphate [cytosol] + 1,2-didodecanoyl-sn-glycerol 3-phosphate [periplasm]. Phosphatidate transport via ABC system (n-C12:0, periplasm), encoded by YP_208765.1 or YP_209171.1.
- ATP [cytosol] + H2O [cytosol] + 1,2-ditetradecanoyl-sn-glycerol 3-phosphate [cytosol] -> ADP [cytosol] + H+ [cytosol] + Phosphate [cytosol] + 1,2-ditetradecanoyl-sn-glycerol 3-phosphate [periplasm]. Phosphatidate transport via ABC system (n-C14:0, periplasm), encoded by YP_208765.1 or YP_209171.1.
- ATP [cytosol] + H2O [cytosol] + 1,2-ditetradec-7-enoyl-sn-glycerol 3-phosphate [cytosol] -> ADP [cytosol] + H+ [cytosol] + Phosphate [cytosol] + 1,2-ditetradec-7-enoyl-sn-glycerol 3-phosphate [periplasm]. Phosphatidate transport via ABC system (n-C14:1, periplasm), encoded by YP_208765.1 or YP_209171.1.
- ATP [cytosol] + H2O [cytosol] + 1,2-dihexadecanoyl-sn-glycerol 3-phosphate [cytosol] -> ADP [cytosol] + H+ [cytosol] + Phosphate [cytosol] + 1,2-dihexadecanoyl-sn-glycerol 3-phosphate [periplasm]. Phosphatidate transport via ABC system (n-C16:0, periplasm), encoded by YP_208765.1 or YP_209171.1.
- ATP [cytosol] + H2O [cytosol] + 1,2-dihexadec-9-enoyl-sn-glycerol 3-phosphate [cytosol] -> ADP [cytosol] + H+ [cytosol] + Phosphate [cytosol] + 1,2-dihexadec-9-enoyl-sn-glycerol 3-phosphate [periplasm]. Phosphatidate transport via ABC system (n-C16:1, periplasm), encoded by YP_208765.1 or YP_209171.1.
- ATP [cytosol] + H2O [cytosol] + 1,2-dioctadecanoyl-sn-glycerol 3-phosphate [cytosol] -> ADP [cytosol] + H+ [cytosol] + Phosphate [cytosol] + 1,2-dioctadecanoyl-sn-glycerol 3-phosphate [periplasm]. Phosphatidate transport via ABC system (n-C18:0, periplasm), encoded by YP_208765.1 or YP_209171.1.
- ATP [cytosol] + H2O [cytosol] + 1,2-dioctadec-11-enoyl-sn-glycerol 3-phosphate [cytosol] -> ADP [cytosol] + H+ [cytosol] + Phosphate [cytosol] + 1,2-dioctadec-11-enoyl-sn-glycerol 3-phosphate [periplasm]. Phosphatidate transport via ABC system (n-C18:1, periplasm), encoded by YP_208765.1 or YP_209171.1.
- ATP [cytosol] + H2O [cytosol] + Phosphatidylethanolamine (didodecanoyl, n-C12:0) [cytosol] -> ADP [cytosol] + H+ [cytosol] + Phosphate [cytosol] + Phosphatidylethanolamine (didodecanoyl, n-C12:0) [periplasm]. Phosphatidylethanolamine transport via ABC system (n-C12:0, periplasm), encoded by YP_208765.1 or YP_209171.1.
- ATP [cytosol] + H2O [cytosol] + Phosphatidylethanolamine (ditetradecanoyl, n-C14:0) [cytosol] -> ADP [cytosol] + H+ [cytosol] + Phosphate [cytosol] + Phosphatidylethanolamine (ditetradecanoyl, n-C14:0) [periplasm]. Phosphatidylethanolamine transport via ABC system (n-C14:0, periplasm), encoded by YP_208765.1 or YP_209171.1.
- ATP [cytosol] + H2O [cytosol] + Phosphatidylethanolamine (ditetradec-7-enoyl, n-C14:1) [cytosol] -> ADP [cytosol] + H+ [cytosol] + Phosphate [cytosol] + Phosphatidylethanolamine (ditetradec-7-enoyl, n-C14:1) [periplasm]. Phosphatidylethanolamine transport via ABC system (n-C14:1, periplasm), encoded by YP_208765.1 or YP_209171.1.
- ATP [cytosol] + H2O [cytosol] + Phosphatidylethanolamine (dihexadecanoyl, n-C16:0) [cytosol] -> ADP [cytosol] + H+ [cytosol] + Phosphate [cytosol] + Phosphatidylethanolamine (dihexadecanoyl, n-C16:0) [periplasm]. Phosphatidylethanolamine transport via ABC system (n-C16:0, periplasm), encoded by YP_208765.1 or YP_209171.1.
- ATP [cytosol] + H2O [cytosol] + Phosphatidylethanolamine (dihexadec-9enoyl, n-C16:1) [cytosol] -> ADP [cytosol] + H+ [cytosol] + Phosphate [cytosol] + Phosphatidylethanolamine (dihexadec-9enoyl, n-C16:1) [periplasm]. Phosphatidylethanolamine transport via ABC system (n-C16:1, periplasm), encoded by YP_208765.1 or YP_209171.1.
- ATP [cytosol] + H2O [cytosol] + Phosphatidylethanolamine (dioctadecanoyl, n-C18:0) [cytosol] -> ADP [cytosol] + H+ [cytosol] + Phosphate [cytosol] + Phosphatidylethanolamine (dioctadecanoyl, n-C18:0) [periplasm]. Phosphatidylethanolamine transport via ABC system (n-C18:0, periplasm), encoded by YP_208765.1 or YP_209171.1.
- ATP [cytosol] + H2O [cytosol] + Phosphatidylethanolamine (dioctadec-11-enoyl, n-C18:1) [cytosol] -> ADP [cytosol] + H+ [cytosol] + Phosphate [cytosol] + Phosphatidylethanolamine (dioctadec-11-enoyl, n-C18:1) [periplasm]. Phosphatidylethanolamine transport via ABC system (n-C18:1, periplasm), encoded by YP_208765.1 or YP_209171.1.
- ATP [cytosol] + H2O [cytosol] + Phosphatidylglycerol (didodecanoyl, n-C12:0) [cytosol] -> ADP [cytosol] + H+ [cytosol] + Phosphate [cytosol] + Phosphatidylglycerol (didodecanoyl, n-C12:0) [periplasm]. Phosphatidylglycerol transport via ABC system (n-C12:0, periplasm), encoded by YP_208765.1 or YP_209171.1.
- ATP [cytosol] + H2O [cytosol] + Phosphatidylglycerol (ditetradecanoyl, n-C14:0) [cytosol] -> ADP [cytosol] + H+ [cytosol] + Phosphate [cytosol] + Phosphatidylglycerol (ditetradecanoyl, n-C14:0) [periplasm]. Phosphatidylglycerol transport via ABC system (n-C14:0, periplasm), encoded by YP_208765.1 or YP_209171.1.
- ATP [cytosol] + H2O [cytosol] + Phosphatidylglycerol (ditetradec-7-enoyl, n-C14:1) [cytosol] -> ADP [cytosol] + H+ [cytosol] + Phosphate [cytosol] + Phosphatidylglycerol (ditetradec-7-enoyl, n-C14:1) [periplasm]. Phosphatidylglycerol transport via ABC system (n-C14:1, periplasm), encoded by YP_208765.1 or YP_209171.1.
- ATP [cytosol] + H2O [cytosol] + Phosphatidylglycerol (dihexadecanoyl, n-C16:0) [cytosol] -> ADP [cytosol] + H+ [cytosol] + Phosphate [cytosol] + Phosphatidylglycerol (dihexadecanoyl, n-C16:0) [periplasm]. Phosphatidylglycerol transport via ABC system (n-C16:0, periplasm), encoded by YP_208765.1 or YP_209171.1.
- ATP [cytosol] + H2O [cytosol] + Phosphatidylglycerol (dihexadec-9-enoyl, n-C16:1) [cytosol] -> ADP [cytosol] + H+ [cytosol] + Phosphate [cytosol] + Phosphatidylglycerol (dihexadec-9-enoyl, n-C16:1) [periplasm]. Phosphatidylglycerol transport via ABC system (n-C16:1, periplasm), encoded by YP_208765.1 or YP_209171.1.
- ATP [cytosol] + H2O [cytosol] + Phosphatidylglycerol (dioctadecanoyl, n-C18:0) [cytosol] -> ADP [cytosol] + H+ [cytosol] + Phosphate [cytosol] + Phosphatidylglycerol (dioctadecanoyl, n-C18:0) [periplasm]. Phosphatidylglycerol transport via ABC system (n-C18:0, periplasm), encoded by YP_208765.1 or YP_209171.1.
- ATP [cytosol] + H2O [cytosol] + Phosphatidylglycerol (dioctadec-11-enoyl, n-C18:1) [cytosol] -> ADP [cytosol] + H+ [cytosol] + Phosphate [cytosol] + Phosphatidylglycerol (dioctadec-11-enoyl, n-C18:1) [periplasm]. Phosphatidylglycerol transport via ABC system (n-C18:1, periplasm), encoded by YP_208765.1 or YP_209171.1.
- ATP [cytosol] + H2O [cytosol] + Phosphatidylglycerophosphate (didodecanoyl, n-C12:0) [cytosol] -> ADP [cytosol] + H+ [cytosol] + Phosphate [cytosol] + Phosphatidylglycerophosphate (didodecanoyl, n-C12:0) [periplasm]. Phosphatidylglycerophosphate transport via ABC system (n-C12:0, periplasm), encoded by YP_208765.1 or YP_209171.1.
- ATP [cytosol] + H2O [cytosol] + Phosphatidylglycerophosphate (ditetradecanoyl, n-C14:0) [cytosol] -> ADP [cytosol] + H+ [cytosol] + Phosphate [cytosol] + Phosphatidylglycerophosphate (ditetradecanoyl, n-C14:0) [periplasm]. Phosphatidylglycerophosphate transport via ABC system (n-C14:0, periplasm), encoded by YP_208765.1 or YP_209171.1.
- ATP [cytosol] + H2O [cytosol] + Phosphatidylglycerophosphate (ditetradec-7-enoyl, n-C14:1) [cytosol] -> ADP [cytosol] + H+ [cytosol] + Phosphate [cytosol] + Phosphatidylglycerophosphate (ditetradec-7-enoyl, n-C14:1) [periplasm]. Phosphatidylglycerophosphate transport via ABC system (n-C14:1, periplasm), encoded by YP_208765.1 or YP_209171.1.
- ATP [cytosol] + H2O [cytosol] + Phosphatidylglycerophosphate (dihexadecanoyl, n-C16:0) [cytosol] -> ADP [cytosol] + H+ [cytosol] + Phosphate [cytosol] + Phosphatidylglycerophosphate (dihexadecanoyl, n-C16:0) [periplasm]. Phosphatidylglycerophosphate transport via ABC system (n-C16:0, periplasm), encoded by YP_208765.1 or YP_209171.1.
- ATP [cytosol] + H2O [cytosol] + Phosphatidylglycerophosphate (dihexadec-9-enoyl, n-C16:1) [cytosol] -> ADP [cytosol] + H+ [cytosol] + Phosphate [cytosol] + Phosphatidylglycerophosphate (dihexadec-9-enoyl, n-C16:1) [periplasm]. Phosphatidylglycerophosphate transport via ABC system (n-C16:1, periplasm), encoded by YP_208765.1 or YP_209171.1.
- ATP [cytosol] + H2O [cytosol] + Phosphatidylglycerophosphate (dioctadecanoyl, n-C18:0) [cytosol] -> ADP [cytosol] + H+ [cytosol] + Phosphate [cytosol] + Phosphatidylglycerophosphate (dioctadecanoyl, n-C18:0) [periplasm]. Phosphatidylglycerophosphate transport via ABC system (n-C18:0, periplasm), encoded by YP_208765.1 or YP_209171.1.
- ATP [cytosol] + H2O [cytosol] + Phosphatidylglycerophosphate (dioctadec-11-enoyl, n-C18:1) [cytosol] -> ADP [cytosol] + H+ [cytosol] + Phosphate [cytosol] + Phosphatidylglycerophosphate (dioctadec-11-enoyl, n-C18:1) [periplasm]. Phosphatidylglycerophosphate transport via ABC system (n-C18:1, periplasm), encoded by YP_208765.1 or YP_209171.1.
- ATP [cytosol] + H2O [cytosol] + Protoheme [cytosol] -> ADP [cytosol] + H+ [cytosol] + Phosphate [cytosol] + Protoheme [periplasm]. Protoheme transport via ABC system (periplasm) (EC 3.6.3.41), encoded by YP_207355.1 and YP_207356.1 and YP_207454.1.
- Sodium [periplasm] + Propionate (n-C3:0) [periplasm] -> Sodium [cytosol] + Propionate (n-C3:0) [cytosol]. Na+/Propionate symporter (periplasm), encoded by YP_208600.1.
- ATP [cytosol] + H2O [cytosol] + L-Prolinylglycine [periplasm] -> ADP [cytosol] + H+ [cytosol] + Phosphate [cytosol] + L-Prolinylglycine [cytosol]. L-Prolinylglycine (Pro-Gly) transport via ABC system (periplasm), no gene assigned.
- Sodium [periplasm] + L-Proline [periplasm] -> Sodium [cytosol] + L-Proline [cytosol]. Na+/Proline-L symporter (periplasm), encoded by YP_208600.1.
- ATP [cytosol] + H2O [cytosol] + Putrescine [periplasm] -> ADP [cytosol] + H+ [cytosol] + Phosphate [cytosol] + Putrescine [cytosol]. Putrescine transport via ABC system (periplasm) (EC 3.6.3.31), encoded by YP_207359.2 and YP_207360.1 and YP_207361.1 and YP_208324.1.
- H+ [periplasm] + Pyruvate [periplasm] <-> H+ [cytosol] + Pyruvate [cytosol]. Pyruvate reversible transport via proton symport (periplasm), no gene assigned.
- Sodium [periplasm] + L-Serine [periplasm] -> Sodium [cytosol] + L-Serine [cytosol]. L-serine via sodium symport (periplasm), encoded by YP_208980.1.
- H+ [periplasm] + L-Threonine [periplasm] <-> H+ [cytosol] + L-Threonine [cytosol]. L-threonine reversible transport via proton symport (periplasm), no gene assigned.
- Sodium [periplasm] + L-Threonine [periplasm] -> Sodium [cytosol] + L-Threonine [cytosol]. L-threonine  via sodium symport (periplasm), encoded by YP_208980.1.
- Toluene [periplasm] <-> Toluene [cytosol]. Toluene transport via diffusion, no gene assigned.
- H+ [periplasm] + L-Tryptophan [periplasm] <-> H+ [cytosol] + L-Tryptophan [cytosol]. L-tryptophan reversible transport via proton symport (periplasm), encoded by YP_209086.1.
- H+ [periplasm] + 4-Hydroxybenzoate [periplasm] <-> 4-Hydroxybenzoate [cytosol] + H+ [cytosol]. UHBZ1t LPAREN pp RPAREN, no gene assigned.
- H+ [periplasm] + L-Valine [periplasm] <-> H+ [cytosol] + L-Valine [cytosol]. L-valine reversible transport via proton symport (periplasm), no gene assigned.
- H+ [periplasm] + D Arabinose [periplasm] -> H+ [cytosol] + D Arabinose [cytosol]. D-arabinose transport via proton symport (periplasm), encoded by YP_208297.1.
- H+ [periplasm] + D Arabinose [cytosol] -> H+ [cytosol] + D Arabinose [periplasm]. D-arabinose transport via proton antiport (periplasm), no gene assigned.
- Formate [periplasm] + H+ [periplasm] -> Formate [cytosol] + H+ [cytosol]. Formate transport via proton symport (uptake only, periplasm), no gene assigned.
- Formate [cytosol] + Oxalate [periplasm] <-> Oxalate [cytosol] + Formate [periplasm]. Oxalate:Formate antiporter (periplasm), encoded by YP_207795.1.
- H+ [cytosol] + Indole [cytosol] -> H+ [periplasm] + Indole [periplasm]. Indole transport via proton symport, irreversible (periplasm), encoded by YP_208425.1 or (YP_208424.1 and YP_208425.1).
- H+ [periplasm] + Indole [periplasm] <-> H+ [cytosol] + Indole [cytosol]. Indole transport via proton symport, reversible (periplasm), encoded by YP_209086.1.